Dimethylallyl diphosphate biosynthesis in Flavobacterium seoulense

Class: Isoprenoid biosynthesis. Proteins placed by automatic annotation (unreviewed entries).

Other members. Genes: FEM21_09180 (A0A066WYL7)
